Pyruvate metabolism in Weissella oryzae SG25
Subsystem of EMBL GEMs Weissella oryzae SG25, a genome-scale metabolic model of Weissella oryzae SG25. It holds 10 reactions and 7 genes.
The model file names no subsystems; reactions are grouped by the subsystem or pathway that their identifiers have in BiGG, VMH, KEGG or MetaCyc, so a group may be only a fragment of its pathway.

1. Acetate kinase, EC 2.7.2.15
   Acetate + ATP <-> Acetyl phosphate + ADP  (cytosol)
   Genes: WP_027698749.1

2. Phosphotransacetylase, EC 2.3.1.8
   Acetyl-CoA + Phosphate <-> Acetyl phosphate + CoA  (cytosol)
   Genes: WP_027699422.1

3. Aldose reductase (acetol)
   Acetol + H+ + NADPH -> (S)-Propane-1,2-diol + NADP+  (cytosol)

4. Lactate racemase, EC 5.1.2.1
   L-Lactate <-> D-Lactate  (cytosol)
   Genes: WP_027699775.1

5. D-lactate dehydrogenase, EC 1.1.1.28
   D-Lactate + NAD+ <-> H+ + NADH + Pyruvate  (cytosol)
   Genes: WP_027699353.1

6. Pyruvate Oxidase (2)
   H+ + H2O + 1.5 O2 + Phosphate + Pyruvate -> Acetyl phosphate + CO2 + 2 Hydrogen peroxide  (cytosol)
   Genes: WP_027698389.1

7. Acetaldehyde dehydrogenase (acetylating), EC 1.2.1.10
   Acetaldehyde + CoA + NAD+ <-> Acetyl-CoA + H+ + NADH  (cytosol)
   Genes: WP_027698995.1

8. Acetaldehyde dehydrogenase
   Acetyl-CoA + 2 H+ + 2 NADH -> CoA + Ethanol + 2 NAD+  (cytosol)
   Genes: WP_027698995.1

9. Alcohol dehydrogenase (ethanol), EC 1.1.1.71
   Ethanol + NAD+ <-> Acetaldehyde + H+ + NADH  (cytosol)
   Genes: WP_027698995.1 or WP_027699596.1

10. Alcohol dehydrogenase  reverse rxn  acetaldehyde   ethanol, EC 1.1.1.71
   Acetaldehyde + H+ + NADH -> Ethanol + NAD+  (cytosol)
   Genes: WP_027698995.1 or WP_027699596.1

Genes: WP_027698995.1, WP_027698749.1, WP_027699596.1, WP_027699775.1, WP_027699353.1, WP_027698389.1, WP_027699422.1